CMP-3-deoxy-D-manno-octulosonate biosynthesis in Noviherbaspirillum autotrophicum

Class: Nucleotide-sugar biosynthesis. Proteins placed by automatic annotation (unreviewed entries).

Sub-pathway: CMP-3-deoxy-D-manno-octulosonate from 3-deoxy-D-manno-octulosonate and CTP
Step 1 of 1: 3-deoxy-manno-octulosonate cytidylyltransferase (EC 2.7.7.38). Genes: kdsB (TSA66_06035, A0A0C1Y0D0)
  3-deoxy-alpha-D-manno-oct-2-ulosonate + CTP = CMP-3-deoxy-beta-D-manno-octulosonate + diphosphate [RHEA:23448]
